D-ribose degradation in Streptococcus merionis

Class: Carbohydrate metabolism. Proteins placed by automatic annotation (unreviewed entries).

Sub-pathway: D-ribose 5-phosphate from beta-D-ribopyranose
Step 2 of 2: ribokinase (EC 2.7.1.15). Genes: rbsK (SAMEA4412692_01895, A0A239SYG2)
  D-ribose + ATP = D-ribose 5-phosphate + ADP + H(+) [RHEA:13697]
